TRNA-queuosine biosynthesis in Bifidobacterium felsineum

Class: tRNA modification. Proteins placed by automatic annotation (unreviewed entries).

Member: tRNA-guanosine(34) preQ1 transglycosylase (EC 2.4.2.29). Genes: tgt (CSQ86_00625, A0A2M9HLD5)
  7-aminomethyl-7-carbaguanine + guanosine(34) in tRNA = 7-aminomethyl-7-carbaguanosine(34) in tRNA + guanine [RHEA:24104]
